Organism: Digitaria exilis
Source: MapMan bin assignment (PLAZA 5.0)

Sulfate transporter (23):
Dexi2A01G0013190, Dexi4A01G0003050, Dexi4B01G0003270, Dexi5A01G0025310, Dexi5B01G0025560, Dexi6A01G0012900, Dexi6B01G0011090, Dexi7A01G0021220, Dexi7B01G0021920, Dexi7B01G0022110, Dexi9A01G0015060, Dexi9A01G0023090, Dexi9A01G0044340, Dexi9A01G0044350, Dexi9B01G0013460, Dexi9B01G0022530, Dexi9B01G0043610, Dexi9B01G0043620, Dexi9B01G0043630, Dexi9B01G0045770, DexiUA01G0005460, DexiUA01G0006030, DexiUA01G0007020

Molybdate transporter (2):
Dexi5B01G0021740, Dexi6B01G0014090

MapMan bin: Solute transport > carrier-mediated transport > APC superfamily > SulP family
Identifier: 24.2.3.1
Parent bin: Solute transport > carrier-mediated transport > APC superfamily
Child terms with annotated genes: Solute transport > carrier-mediated transport > APC superfamily > SulP family > sulfate transporter (SULTR) (23); Solute transport > carrier-mediated transport > APC superfamily > SulP family > molybdate transporter (MOT) (2)
